Organism: Rattus norvegicus (translated from human by orthology)
Evidence: text mining, prediction, high-throughput screens or automatic expansion of pathway diagrams; not curated as such by hand

Text-mined or predicted regulation:
1. Transcription factors without a cited paper, each regulates transcription of [this gene product]: Egr1, Hnf4a, Tfap2c [PAZAR, DoRothEA confidence D]; Mef2a, Spi1 [ENCODE-proximal]

Target: Fsd2
Identifier: D4ADN6